MapMan bin: DNA damage response > homologous recombination repair (HR) > BRCC DNA-damage response complex > component BRCC45
Species: Citrus clementina
Database: MapMan bin assignment (PLAZA 5.0)
Identifier: 14.3.2.3
Parent bin: DNA damage response > homologous recombination repair (HR) > BRCC DNA-damage response complex

Genes assigned to this bin (1):
- LOC18041059 (BRISC and BRCA1-A complex member 2)
